# RNA processing > pre-mRNA splicing > U2-type-intron-specific major spliceosome > U2 small nuclear ribonucleoprotein particle (snRNP) > pre-mRNA splicing factor (SFPS/DRT111)

Organism: Tarenaya hassleriana
Source: MapMan bin assignment (PLAZA 5.0)

Genes assigned to this bin (1):
- THA.LOC104812687

Identifier: 16.2.1.2.8
Parent bin: RNA processing > pre-mRNA splicing > U2-type-intron-specific major spliceosome > U2 small nuclear ribonucleoprotein particle (snRNP)
